# Solute transport > carrier-mediated transport > MFS superfamily > solute transporter (UNE2)

Organism: Lotus japonicus
Source: MapMan bin assignment (PLAZA 5.0)

Genes assigned to this bin (3):
- Lj2g0023733
- Lj4g0022990
- Lj1g0020274

Identifier: 24.2.2.17
Parent bin: Solute transport > carrier-mediated transport > MFS superfamily
